Mycolic acid biosynthesis - Rhodoluna sp. KAS3
KEGG pathway rhok00074
Organism: Rhodoluna sp. KAS3 (Prokaryotes > Bacteria > Actinomycetota > Rhodoluna)
Projected from a reference pathway through KEGG orthologs, so not all of it need apply to this organism.
Only part of this genome's gene assignments is listed here.
Class: Metabolism > Lipid metabolism

Reactions:
* Apo-[acyl-carrier protein] => Acyl-carrier protein. CoA + Apo-[acyl-carrier protein] <=> Adenosine 3',5'-bisphosphate + Acyl-carrier protein (R01625, EC 2.7.8.7). Catalysed by holo-[acyl-carrier protein] synthase: acpS (RKAS3_01820).
